# Biosynthesis of siderophore group nonribosomal peptides - Rhodococcus coprophilus
KEGG pathway rcr01053
Organism: Rhodococcus coprophilus (Prokaryotes > Bacteria > Actinomycetota > Rhodococcus)
The steps and any description are KEGG's general ones. This genome's genes are matched to them by orthology.
Class: Metabolism > Metabolism of terpenoids and polyketides

Reactions
* Chorismate <=> Isochorismate (R01717, EC 5.4.4.2). Catalysed by isochorismate synthase: dhbC_1 (NCTC10994_01989), dhbC_2 (NCTC10994_03154).
* Isochorismate => (2S,3S)-2,3-Dihydro-2,3-dihydroxybenzoate. Isochorismate + H2O <=> (2S,3S)-2,3-Dihydro-2,3-dihydroxybenzoate + Pyruvate (R03037, EC 3.3.2.1). Catalysed by bifunctional isochorismate lyase / aryl carrier protein: dhbB (NCTC10994_01992).
* (2S,3S)-2,3-Dihydro-2,3-dihydroxybenzoate => 2,3-Dihydroxybenzoate. (2S,3S)-2,3-Dihydro-2,3-dihydroxybenzoate + NAD+ <=> 2,3-Dihydroxybenzoate + NADH + H+ (R01505, EC 1.3.1.28). Catalysed by 2,3-dihydro-2,3-dihydroxybenzoate dehydrogenase: dhbA (NCTC10994_01990).
* 2,3-Dihydroxybenzoate => Enterochelin. 6 ATP + 3 2,3-Dihydroxybenzoate + 3 L-Serine <=> Enterochelin + 6 AMP + 6 Diphosphate (R07644, EC 6.3.2.14). Catalysed by bifunctional isochorismate lyase / aryl carrier protein: dhbB; enterobactin synthetase component D / holo-[acyl-carrier protein] synthase: NCTC10994_00894; 2,3-dihydroxybenzoate---[aryl-carrier protein] ligase: dhbE (NCTC10994_01991).

Other genes on the map
* /: holo-[acyl-carrier protein] synthase [EC:6.3.2.14 2.7.8.7]
